One subsystem of Lachancea_thermotolerans (Yeast-Species-GEMs, models), a genome-scale metabolic model of Lachancea thermotolerans: 595 reactions and 284 genes (part 1 of 4).

1. 2-deoxy-D-arabino-heptulosonate 7-phosphate synthetase, EC 2.5.1.54
   D-erythrose 4-phosphate + H2O + phosphoenolpyruvate => 7-phospho-2-dehydro-3-deoxy-D-arabino-heptonic acid + phosphate  (mitochondrion)
   Genes: ARO3 [C5DE97_LACTC]

2. 2-hexaprenyl-6-methoxyphenol monooxygenase, EC 1.14.13.-, 2.1.1.114, 2.1.1.201, 2.1.1.64, 2.7.-.-
   2-hexaprenyl-6-methoxyphenol + oxygen => 2-hexaprenyl-6-methoxy-1,4-benzoquinone + H2O  (mitochondrion)
   Genes: COQ4 [COQ4_LACTC] and COQ8 [C5E2M5_LACTC] and COQ6 [C5DK97_LACTC] and COQ9 [C5E208_LACTC] and COQ5 [C5DMG4_LACTC] and COQ3 [C5DEJ6_LACTC] and CAT5 [C5DJE5_LACTC]

3. 2-hexaprenyl-6-methoxy-1,4-benzoquinone methyltransferase, EC 1.14.13.-, 2.1.1.114, 2.1.1.201, 2.1.1.64, 2.7.-.-
   2-hexaprenyl-6-methoxy-1,4-benzoquinone + S-adenosyl-L-methionine => 2-hexaprenyl-6-methoxy-3-methyl-1,4-benzoquinone + H+ + S-adenosyl-L-homocysteine  (mitochondrion)
   Genes: COQ4 [COQ4_LACTC] and COQ8 [C5E2M5_LACTC] and COQ6 [C5DK97_LACTC] and COQ9 [C5E208_LACTC] and COQ5 [C5DMG4_LACTC] and COQ3 [C5DEJ6_LACTC] and CAT5 [C5DJE5_LACTC]

4. quinone oxidoreductase, EC 1.14.13.-, 2.1.1.114, 2.1.1.201, 2.1.1.64, 2.7.-.-
   2-hexaprenyl-6-methoxy-3-methyl-1,4-benzoquinone + H+ + NADH + oxygen => 2-hexaprenyl-5-hydroxy-6-methoxy-3-methyl-1,4-benzoquinone + H2O + NAD  (mitochondrion)
   Genes: COQ4 [COQ4_LACTC] and COQ8 [C5E2M5_LACTC] and COQ6 [C5DK97_LACTC] and COQ9 [C5E208_LACTC] and COQ5 [C5DMG4_LACTC] and COQ3 [C5DEJ6_LACTC] and CAT5 [C5DJE5_LACTC]

5. hexaprenyldihydroxybenzoate methyltransferase, EC 1.14.13.-, 2.1.1.114, 2.1.1.201, 2.1.1.64, 2.7.-.-
   2-hexaprenyl-5-hydroxy-6-methoxy-3-methyl-1,4-benzoquinone + H+ + S-adenosyl-L-methionine => S-adenosyl-L-homocysteine + ubiquinol-6  (mitochondrion)
   Genes: COQ4 [COQ4_LACTC] and COQ8 [C5E2M5_LACTC] and COQ6 [C5DK97_LACTC] and COQ9 [C5E208_LACTC] and COQ5 [C5DMG4_LACTC] and COQ3 [C5DEJ6_LACTC] and CAT5 [C5DJE5_LACTC]

6. 2-oxo-4-methyl-3-carboxypentanoate decarboxylation, EC 2.6.1.42
   (2S)-2-isopropyl-3-oxosuccinate + H+ => 4-methyl-2-oxopentanoate + carbon dioxide  (mitochondrion)
   Genes: BAT1 [C5DFQ6_LACTC]

7. leucine transaminase, EC 2.6.1.42
   2-oxoglutarate + L-leucine <=> 4-methyl-2-oxopentanoate + L-glutamate  (mitochondrion)
   Genes: BAT1 [C5DFQ6_LACTC]

8. acteylornithine transaminase, EC 2.6.1.11
   2-acetamido-5-oxopentanoate + L-glutamate => 2-oxoglutarate + N(2)-acetyl-L-ornithine  (mitochondrion)
   Genes: ARG8 [C5DJV6_LACTC]

9. isoleucine transaminase, EC 2.6.1.42
   2-oxoglutarate + L-isoleucine <=> (S)-3-methyl-2-oxopentanoate + L-glutamate  (mitochondrion)
   Genes: BAT1 [C5DFQ6_LACTC]

10. aspartate transaminase, EC 2.6.1.1
   L-glutamate + oxaloacetate => 2-oxoglutarate + L-aspartate  (mitochondrion)
   Genes: AAT1 [C5DGI0_LACTC]

11. L-erythro-4-hydroxyglutamate:2-oxoglutarate aminotransferase, EC 2.6.1.1
   2-oxoglutarate + erythro-4-hydroxy-L-glutamic acid => 4-hydroxy-2-oxoglutarate + L-glutamate  (mitochondrion)
   Genes: AAT1 [C5DGI0_LACTC]

12. glutamyl-tRNA synthetase, EC 6.1.1.17
   ATP + L-glutamate + tRNA(Glu) => AMP + diphosphate + Glu-tRNA(Glu)  (mitochondrion)
   Genes: MSE1 [C5DG68_LACTC]

13. N-acteylglutamate synthase, EC 2.3.1.1, 2.3.1.35
   acetyl-CoA + L-glutamate <=> coenzyme A + H+ + N-acetyl-L-glutamate  (mitochondrion)
   Genes: ARG2 [C5E341_LACTC] or ARG7 [ARGJ_LACTC]

14. acetylglutamate kinase, EC 1.2.1.38, 2.7.2.8
   ATP + N-acetyl-L-glutamate => ADP + N-acetyl-L-gamma-glutamyl phosphate  (mitochondrion)
   Genes: ARG5,6 [C5DBQ6_LACTC]

15. N-acetyl-g-glutamyl-phosphate reductase, EC 1.2.1.38, 2.7.2.8
   H+ + N-acetyl-L-gamma-glutamyl phosphate + NADPH => 2-acetamido-5-oxopentanoate + NADP(+) + phosphate  (mitochondrion)
   Genes: ARG5,6 [C5DBQ6_LACTC]

16. aldehyde dehydrogenase (acetylaldehyde, NADP), EC 1.2.1.5
   acetaldehyde + H2O + NADP(+) => acetate + 2 H+ + NADPH  (mitochondrion)
   Genes: ALD5 [C5DFX3_LACTC] or ALD4 [YOR374W]

17. acetyl-CoA synthetase, EC 6.2.1.1
   acetate + ATP + coenzyme A => acetyl-CoA + AMP + diphosphate  (mitochondrion)
   Genes: ACS1 [C5DMS2_LACTC]

18. 2-isopropylmalate synthase, EC 2.3.3.13
   3-methyl-2-oxobutanoate + acetyl-CoA + H2O => 2-isopropylmalate + coenzyme A + H+  (mitochondrion)
   Genes: LEU4 [C5DGX9_LACTC]

19. acetyl-CoA C-acetyltransferase, EC 2.3.1.9
   2 acetyl-CoA <=> acetoacetyl-CoA + coenzyme A  (mitochondrion)
   Genes: ERG10 [C5DIB4_LACTC]

20. hydroxymethylglutaryl CoA synthase, EC 2.3.3.10
   acetoacetyl-CoA + acetyl-CoA + H2O => 3-hydroxy-3-methylglutaryl-CoA + coenzyme A + H+  (mitochondrion)
   Genes: ERG13 [C5DIY6_LACTC]

21. acetyl-Coa carboxylase, EC 6.3.4.14, 6.4.1.2
   acetyl-CoA + ATP + bicarbonate => ADP + H+ + malonyl-CoA + phosphate  (mitochondrion)
   Genes: HFA1 [YMR207C]

22. citrate synthase, EC 2.3.3.1
   acetyl-CoA + H2O + oxaloacetate => citrate + coenzyme A + H+  (mitochondrion)
   Genes: CIT1 [C5E3E0_LACTC]

23. citrate to cis-aconitate(3-), EC 4.2.1.3
   citrate <=> cis-aconitate + H2O  (mitochondrion)
   Genes: ACO1 [YLR304C]

24. cis-aconitate(3-) to isocitrate, EC 4.2.1.3
   cis-aconitate + H2O <=> isocitrate  (mitochondrion)
   Genes: ACO1 [YLR304C]

25. isocitrate dehydrogenase (NAD+), EC 1.1.1.41
   isocitrate + NAD => 2-oxoglutarate + carbon dioxide + NADH  (mitochondrion)
   Genes: IDH1 [C5DMM8_LACTC] and IDH2 [C5DJB4_LACTC]

26. oxoglutarate dehydrogenase (lipoamide), EC 1.2.4.2, 1.8.1.4, 2.3.1.61
   2-oxoglutarate + H+ + lipoamide => carbon dioxide + S(8)-succinyldihydrolipoamide  (mitochondrion)
   Genes: KGD2 [C5DMW4_LACTC] and LPD1 [C5DBI9_LACTC] and KGD1 [C5DMI7_LACTC]

27. oxoglutarate dehydrogenase (dihydrolipoamide S-succinyltransferase), EC 1.2.4.2, 1.8.1.4, 2.3.1.61
   coenzyme A + S(8)-succinyldihydrolipoamide => dihydrolipoamide + succinyl-CoA  (mitochondrion)
   Genes: KGD2 [C5DMW4_LACTC] and LPD1 [C5DBI9_LACTC] and KGD1 [C5DMI7_LACTC]

28. glycine-cleavage complex (lipoamide), EC 1.2.4.2, 1.4.4.2, 1.8.1.4, 2.1.2.10, 2.3.1.61
   dihydrolipoamide + NAD => H+ + lipoamide + NADH  (mitochondrion)
   Genes: (GCV3 [C5DFY8_LACTC] and GCV1 [C5DEC3_LACTC] and LPD1 [C5DBI9_LACTC] and GCV2 [C5E278_LACTC]) or (KGD2 [C5DMW4_LACTC] and LPD1 [C5DBI9_LACTC] and KGD1 [C5DMI7_LACTC])

29. glycine-cleavage complex (lipoamide), EC 1.4.4.2, 1.8.1.4, 2.1.2.10
   H+ + L-glycine + lipoamide => carbon dioxide + S(8)-aminomethyldihydrolipoamide  (mitochondrion)
   Genes: GCV3 [C5DFY8_LACTC] and GCV1 [C5DEC3_LACTC] and LPD1 [C5DBI9_LACTC] and GCV2 [C5E278_LACTC]

30. glycine-cleavage system (lipoamide), EC 1.4.4.2, 1.8.1.4, 2.1.2.10
   S(8)-aminomethyldihydrolipoamide + THF => 5,10-methylenetetrahydrofolate + ammonium + dihydrolipoamide  (mitochondrion)
   Genes: GCV3 [C5DFY8_LACTC] and GCV1 [C5DEC3_LACTC] and LPD1 [C5DBI9_LACTC] and GCV2 [C5E278_LACTC]

31. 3-methyl-2-oxobutanoate hydroxymethyltransferase, EC 2.1.2.11
   3-methyl-2-oxobutanoate + 5,10-methylenetetrahydrofolate + H2O => 2-dehydropantoate + THF  (mitochondrion)
   Genes: ECM31 [C5DIL6_LACTC]

32. glycine cleavage system, EC 1.4.4.2, 1.8.1.4, 2.1.2.10
   L-glycine + NAD + THF => 5,10-methylenetetrahydrofolate + ammonium + carbon dioxide + NADH  (mitochondrion)
   Genes: GCV3 [C5DFY8_LACTC] and GCV1 [C5DEC3_LACTC] and LPD1 [C5DBI9_LACTC] and GCV2 [C5E278_LACTC]

33. glycine hydroxymethyltransferase, EC 2.1.2.1
   L-serine + THF <=> 5,10-methylenetetrahydrofolate + H2O + L-glycine  (mitochondrion)
   Genes: SHM1 [C5DNN2_LACTC]

34. 5-aminolevulinate synthase, EC 2.3.1.37
   H+ + L-glycine + succinyl-CoA => 5-aminolevulinate + carbon dioxide + coenzyme A  (mitochondrion)
   Genes: HEM1 [C5DI86_LACTC]

35. glycine-cleavage complex (lipoylprotein), EC 1.4.4.2, 1.8.1.4, 2.1.2.10
   H+ + L-glycine + lipoylprotein => carbon dioxide + S(8)-aminomethyldihydrolipoylprotein  (mitochondrion)
   Genes: GCV3 [C5DFY8_LACTC] and GCV1 [C5DEC3_LACTC] and LPD1 [C5DBI9_LACTC] and GCV2 [C5E278_LACTC]

36. glycine-cleavage complex (lipoylprotein), EC 1.4.4.2, 1.8.1.4, 2.1.2.10
   S(8)-aminomethyldihydrolipoylprotein + THF => 5,10-methylenetetrahydrofolate + ammonium + dihydrolipoylprotein  (mitochondrion)
   Genes: GCV3 [C5DFY8_LACTC] and GCV1 [C5DEC3_LACTC] and LPD1 [C5DBI9_LACTC] and GCV2 [C5E278_LACTC]

37. glycine-cleavage complex (lipoylprotein), EC 1.4.4.2, 1.8.1.4, 2.1.2.10
   dihydrolipoylprotein + NAD => H+ + lipoylprotein + NADH  (mitochondrion)
   Genes: GCV3 [C5DFY8_LACTC] and GCV1 [C5DEC3_LACTC] and LPD1 [C5DBI9_LACTC] and GCV2 [C5E278_LACTC]

38. succinate-CoA ligase (ADP-forming), EC 6.2.1.5
   ADP + phosphate + succinyl-CoA => ATP + coenzyme A + succinate  (mitochondrion)
   Genes: LSC2 [C5E1Z5_LACTC] and LSC1 [C5DLP8_LACTC]

39. succinate dehydrogenase (ubiquinone-6), EC 1.3.5.1
   succinate + ubiquinone-6 <=> fumarate + ubiquinol-6  (mitochondrion)
   Genes: (SDH4 [C5DL04_LACTC] and YJL045W and SDH3 [C5DGD0_LACTC] and SDH2 [C5DHN3_LACTC]) or (SDH4 [C5DL04_LACTC] and SDH3 [C5DGD0_LACTC] and SDH1 [C5DMB5_LACTC] and SDH2 [C5DHN3_LACTC]) or (SHH4 [YLR164W] and YJL045W and SDH3 [C5DGD0_LACTC] and SDH2 [C5DHN3_LACTC])

40. fumarase, EC 4.2.1.2
   fumarate + H2O <=> (S)-malate  (mitochondrion)
   Genes: FUM1 [C5DER4_LACTC]

41. malate dehydrogenase, EC 1.1.1.37
   (S)-malate + NAD <=> H+ + NADH + oxaloacetate  (mitochondrion)
   Genes: MDH1 [C5DDI2_LACTC]

42. valine transaminase, mitochondiral, EC 2.6.1.42
   2-oxoglutarate + L-valine <=> 3-methyl-2-oxobutanoate + L-glutamate  (mitochondrion)
   Genes: BAT1 [C5DFQ6_LACTC]

43. ornithine transacetylase, EC 2.3.1.1, 2.3.1.35
   L-glutamate + N(2)-acetyl-L-ornithine => N-acetyl-L-glutamate + ornithine  (mitochondrion)
   Genes: ARG7 [ARGJ_LACTC]

44. isocitrate dehydrogenase, EC 1.1.1.42
   isocitrate + NADP(+) => 2-oxoglutarate + carbon dioxide + NADPH  (mitochondrion)
   Genes: IDP1 [C5E3B7_LACTC]

45. aldehyde dehydrogenase (indole-3-acetaldehyde, NADP), EC 1.2.1.5
   H2O + indol-3-ylacetaldehyde + NADP(+) => 2 H+ + indole-3-acetate + NADPH  (mitochondrion)
   Genes: ALD5 [C5DFX3_LACTC] or ALD4 [YOR374W]

46. 3-isopropylmalate dehydratase, EC 4.2.1.33
   (2R,3S)-3-isopropylmalate <=> 2-isopropylmaleic acid + H2O  (cytoplasm)
   Genes: LEU1 [C5DHW7_LACTC]

47. 2-isopropylmalate hydratase, EC 4.2.1.33
   2-isopropylmaleic acid + H2O <=> 2-isopropylmalate  (cytoplasm)
   Genes: LEU1 [C5DHW7_LACTC]

48. 3-isopropylmalate dehydrogenase, EC 1.1.1.85
   (2R,3S)-3-isopropylmalate + NAD => (2S)-2-isopropyl-3-oxosuccinate + H+ + NADH  (cytoplasm)
   Genes: LEU2 [C5E3C4_LACTC]

49. 2-oxo-4-methyl-3-carboxypentanoate decarboxylation, EC 2.6.1.42
   (2S)-2-isopropyl-3-oxosuccinate + H+ => 4-methyl-2-oxopentanoate + carbon dioxide  (cytoplasm)
   Genes: BAT2 [YJR148W]

50. 4-methyl-2-oxopentanoate decarboxylase, EC 4.1.1.-
   4-methyl-2-oxopentanoate + H+ => 3-methylbutanal + carbon dioxide  (cytoplasm)
   Genes: THI3 [C5DC94_LACTC]

51. aldehyde dehydrogenase (isoamyl alcohol, NAD), EC 1.1.1.-, 1.1.1.1, 1.1.1.284
   3-methylbutanal + H+ + NADH => isoamylol + NAD  (cytoplasm)
   Genes: ADH5 [YBR145W] or SFA1 [C5E209_LACTC] or ADH1 [YOL086C]

52. aldehyde dehydrogenase (isoamyl alcohol, NADP), EC 1.1.1.2
   3-methylbutanal + H+ + NADPH => isoamylol + NADP(+)  (cytoplasm)
   Genes: ADH7 [C5DHX8_LACTC] or ADH6 [YMR318C]

53. aldehyde dehydrogenase (acetaldehyde, NADP), EC 1.2.1.4
   acetaldehyde + H2O + NADP(+) => acetate + 2 H+ + NADPH  (cytoplasm)
   Genes: ALD6 [YPL061W]

54. acetyl-CoA synthetase, EC 6.2.1.1
   acetate + ATP + coenzyme A => acetyl-CoA + AMP + diphosphate  (cytoplasm)
   Genes: ACS1 [C5DMS2_LACTC] or ACS2 [YLR153C]

55. 2-isopropylmalate synthase, EC 2.3.3.13
   3-methyl-2-oxobutanoate + acetyl-CoA + H2O => 2-isopropylmalate + coenzyme A + H+  (cytoplasm)
   Genes: LEU4 [C5DGX9_LACTC] or LEU9 [YOR108W]

56. acetyl-CoA C-acetyltransferase, EC 2.3.1.9
   2 acetyl-CoA <=> acetoacetyl-CoA + coenzyme A  (cytoplasm)
   Genes: ERG10 [C5DIB4_LACTC]

57. hydroxymethylglutaryl CoA synthase, EC 2.3.3.10
   acetoacetyl-CoA + acetyl-CoA + H2O => 3-hydroxy-3-methylglutaryl-CoA + coenzyme A + H+  (cytoplasm)
   Genes: ERG13 [C5DIY6_LACTC]

58. hydroxymethylglutaryl CoA reductase, EC 1.1.1.34
   3-hydroxy-3-methylglutaryl-CoA + 2 H+ + 2 NADPH => (R)-mevalonate + coenzyme A + 2 NADP(+)  (cytoplasm)
   Genes: HMG2 [YLR450W] or HMG1 [C5DFP3_LACTC]

59. mevalonate kinase (atp), EC 2.7.1.36
   (R)-mevalonate + ATP => (R)-5-phosphomevalonic acid + ADP + H+  (cytoplasm)
   Genes: ERG12 [C5DF50_LACTC]

60. phosphomevalonate kinase, EC 2.7.4.2
   (R)-5-phosphomevalonic acid + ATP => (R)-5-diphosphomevalonic acid + ADP  (cytoplasm)
   Genes: ERG8 [C5DF69_LACTC]

61. mevalonate pyrophoshate decarboxylase, EC 4.1.1.33
   (R)-5-diphosphomevalonic acid + ATP => ADP + carbon dioxide + isopentenyl diphosphate + phosphate  (cytoplasm)
   Genes: MVD1 [C5DC24_LACTC]

62. dimethylallyltranstransferase, EC 2.5.1.1, 2.5.1.10
   isopentenyl diphosphate + prenyl diphosphate(3-) => diphosphate + geranyl diphosphate  (cytoplasm)
   Genes: ERG20 [C5DKH3_LACTC]

63. geranyltranstransferase, EC 2.5.1.1, 2.5.1.10
   geranyl diphosphate + isopentenyl diphosphate => farnesyl diphosphate + diphosphate  (cytoplasm)
   Genes: ERG20 [C5DKH3_LACTC]

64. farnesyltranstransferase, EC 2.5.1.-, 2.5.1.1, 2.5.1.10, 2.5.1.29
   farnesyl diphosphate + isopentenyl diphosphate => geranylgeranyl diphosphate + diphosphate  (cytoplasm)
   Genes: BTS1 [C5DIG9_LACTC]

65. squalene synthase, EC 2.5.1.21
   2 farnesyl diphosphate + H+ + NADPH => 2 diphosphate + NADP(+) + squalene  (cytoplasm)
   Genes: ERG9 [C5DKR6_LACTC]

66. aldehyde dehydrogenase (indole-3-acetaldehyde, NADP), EC 1.2.1.4
   H2O + indol-3-ylacetaldehyde + NADP(+) => 2 H+ + indole-3-acetate + NADPH  (cytoplasm)
   Genes: ALD6 [YPL061W]

67. glucose 6-phosphate dehydrogenase, EC 1.1.1.49
   D-glucose 6-phosphate + NADP(+) => 6-O-phosphono-D-glucono-1,5-lactone + H+ + NADPH  (cytoplasm)
   Genes: ZWF1 [C5E1X3_LACTC]

68. 6-phosphogluconolactonase, EC 3.1.1.31
   6-O-phosphono-D-glucono-1,5-lactone + H2O => 6-phospho-D-gluconate + H+  (cytoplasm)
   Genes: SOL4 [C5E1Z3_LACTC] or SOL3 [YHR163W]

69. phosphogluconate dehydrogenase, EC 1.1.1.44
   6-phospho-D-gluconate + NADP(+) => carbon dioxide + D-ribulose 5-phosphate + NADPH  (cytoplasm)
   Genes: GND2 [C5DD65_LACTC] or GND1 [YHR183W]

70. 3,4-dihydroxy-2-butanone-4-phosphate synthase, EC 4.1.99.12
   D-ribulose 5-phosphate => 2-hydroxy-3-oxobutyl phosphate + formate + H+  (cytoplasm)
   Genes: RIB3 [C5DEJ3_LACTC]

71. riboflavin synthase, EC 2.5.1.78
   2-hydroxy-3-oxobutyl phosphate + 5-amino-6-(D-ribitylamino)uracil => 6,7-dimethyl-8-(1-D-ribityl)lumazine + 2 H2O + phosphate  (cytoplasm)
   Genes: RIB4 [C5DJW7_LACTC]

72. riboflavin synthase, EC 2.5.1.9
   2 6,7-dimethyl-8-(1-D-ribityl)lumazine => 5-amino-6-(D-ribitylamino)uracil + riboflavin  (cytoplasm)
   Genes: RIB5 [C5DHJ7_LACTC]

73. ribose-5-phosphate isomerase, EC 5.3.1.6
   D-ribulose 5-phosphate <=> ribose-5-phosphate  (cytoplasm)
   Genes: RKI1 [C5DMD9_LACTC]

74. phosphopentomutase, EC 5.4.2.2, 5.4.2.7
   alpha-D-ribose 1-phosphate(2-) <=> ribose-5-phosphate  (cytoplasm)
   Genes: PGM1 [C5DGF0_LACTC] or PGM2 [YMR105C] or PRM15 [C5DDU5_LACTC]

75. phosphoribosylpyrophosphate synthetase, EC 2.7.6.1
   ATP + ribose-5-phosphate => AMP + H+ + PRPP  (cytoplasm)
   Genes: (PRS1 [C5DFH0_LACTC] and PRS2 [YER099C]) or (PRS1 [C5DFH0_LACTC] and PRS3 [C5DGQ3_LACTC]) or (PRS1 [C5DFH0_LACTC] and PRS4 [C5DE68_LACTC]) or (PRS2 [YER099C] and PRS5 [C5DKQ1_LACTC]) or (PRS4 [C5DE68_LACTC] and PRS5 [C5DKQ1_LACTC])

76. anthranilate phosphoribosyltransferase, EC 2.4.2.18
   anthranilate + PRPP => diphosphate + N-(5-phospho-beta-D-ribosyl)anthranilate  (cytoplasm)
   Genes: TRP4 [C5DJH7_LACTC]

77. phosphoribosylanthranilate isomerase, EC 5.3.1.24
   N-(5-phospho-beta-D-ribosyl)anthranilate => 1-(2-carboxyphenylamino)-1-deoxy-D-ribulose 5-phosphate  (cytoplasm)
   Genes: TRP1 [C5DNE4_LACTC]

78. indole-3-glycerol-phosphate synthase, EC 4.1.1.48, 4.1.3.27
   1-(2-carboxyphenylamino)-1-deoxy-D-ribulose 5-phosphate + H+ => 1-C-(indol-3-yl)glycerol 3-phosphate + carbon dioxide + H2O  (cytoplasm)
   Genes: TRP3 [C5DC85_LACTC]

79. tryptophan synthase (indoleglycerol phosphate), EC 4.2.1.20
   1-C-(indol-3-yl)glycerol 3-phosphate + L-serine => glyceraldehyde 3-phosphate + H2O + L-tryptophan  (cytoplasm)
   Genes: TRP5 [C5DHV1_LACTC]

80. fructose-bisphosphate aldolase, EC 4.1.2.13
   D-fructose 1,6-bisphosphate <=> dihydroxyacetone phosphate + glyceraldehyde 3-phosphate  (cytoplasm)
   Genes: FBA1 [C5DGT9_LACTC]

81. D-fructose 1-phosphate D-glyceraldehyde-3-phosphate-lyase, EC 4.1.2.13
   D-fructose 1-phosphate <=> D-glyceraldehyde + dihydroxyacetone phosphate  (cytoplasm)
   Genes: FBA1 [C5DGT9_LACTC]

82. glycerol-3-phosphate dehydrogenase (NAD), EC 1.1.1.8
   dihydroxyacetone phosphate + H+ + NADH => glycerol 3-phosphate + NAD  (cytoplasm)
   Genes: GPD1 [YDL022W] or GPD2 [C5DKQ4_LACTC]

83. sedoheptulose 1,7-bisphosphate D-glyceraldehyde-3-phosphate-lyase, EC 4.1.2.13
   sedoheptulose 1,7-bisphosphate <=> D-erythrose 4-phosphate + dihydroxyacetone phosphate  (cytoplasm)
   Genes: FBA1 [C5DGT9_LACTC]

84. 3-deoxy-D-arabino-heptulosonate 7-phosphate synthetase, EC 2.5.1.54
   D-erythrose 4-phosphate + H2O + phosphoenolpyruvate => 7-phospho-2-dehydro-3-deoxy-D-arabino-heptonic acid + phosphate  (cytoplasm)
   Genes: ARO3 [C5DE97_LACTC]

85. 3-dehydroquinate synthase, EC 1.1.1.25, 2.5.1.19, 2.7.1.71, 4.2.1.10, 4.2.3.4
   7-phospho-2-dehydro-3-deoxy-D-arabino-heptonic acid => 3-dehydroquinate + phosphate  (cytoplasm)
   Genes: ARO1 [ARO1_LACTC]

86. 3-dehydroquinate dehydratase, EC 1.1.1.25, 2.5.1.19, 2.7.1.71, 4.2.1.10, 4.2.3.4
   3-dehydroquinate => 3-dehydroshikimate + H2O  (cytoplasm)
   Genes: ARO1 [ARO1_LACTC]

87. shikimate dehydrogenase, EC 1.1.1.25, 2.5.1.19, 2.7.1.71, 4.2.1.10, 4.2.3.4
   3-dehydroshikimate + H+ + NADPH => NADP(+) + shikimate  (cytoplasm)
   Genes: ARO1 [ARO1_LACTC]

88. isocitrate dehydrogenase (NADP), EC 1.1.1.42
   isocitrate + NADP(+) <=> 2-oxoglutarate + carbon dioxide + NADPH  (cytoplasm)
   Genes: IDP2 [YLR174W]

89. 2-aminoadipate transaminase, EC 2.6.1.39, 2.6.1.57, 2.6.1.7
   2-oxoadipic acid + L-glutamate <=> 2-oxoglutarate + L-2-aminoadipate  (cytoplasm)
   Genes: YER152C [C5DNT2_LACTC] or ARO8 [C5DLN0_LACTC] or BNA3 [C5E361_LACTC]

90. aspartate transaminase, EC 2.6.1.1
   2-oxoglutarate + L-aspartate <=> L-glutamate + oxaloacetate  (cytoplasm)
   Genes: AAT2 [C5DGC6_LACTC] or AAT1 [C5DGI0_LACTC]

91. glutamate decarboxylase, EC 4.1.1.15
   H+ + L-glutamate => carbon dioxide + gamma-aminobutyrate  (cytoplasm)
   Genes: GAD1 [C5DIP3_LACTC]

92. glutamyl-tRNA synthetase, EC 6.1.1.17
   ATP + L-glutamate + tRNA(Glu) => AMP + diphosphate + Glu-tRNA(Glu)  (cytoplasm)
   Genes: GUS1 [C5DLH1_LACTC]

93. histidinol-phosphate transaminase, EC 2.6.1.9
   3-(imidazol-4-yl)-2-oxopropyl dihydrogen phosphate + L-glutamate => 2-oxoglutarate + L-histidinol phosphate  (cytoplasm)
   Genes: HIS5 [C5DMK2_LACTC]

94. glutamate synthase (NADH2), EC 1.4.1.14
   2-oxoglutarate + H+ + L-glutamine + NADH => 2 L-glutamate + NAD  (cytoplasm)
   Genes: GLT1 [C5DCP3_LACTC]

95. isoleucine transaminase, EC 2.6.1.42
   2-oxoglutarate + L-isoleucine <=> (S)-3-methyl-2-oxopentanoate + L-glutamate  (cytoplasm)
   Genes: BAT2 [YJR148W]

96. 3-methyl-2-oxopentanoate decarboxylase, EC 4.1.1.-, 4.1.1.1, 4.1.1.43, 4.1.1.74
   (S)-3-methyl-2-oxopentanoate + H+ => 2-methylbutanal + carbon dioxide  (cytoplasm)
   Genes: THI3 [C5DC94_LACTC] or PDC6 [YGR087C] or PDC1 [YLR044C] or PDC5 [YLR134W]

97. aldehyde dehydrogenase (2-methylbutanol, NAD), EC 1.1.1.-, 1.1.1.1, 1.1.1.284
   2-methylbutanal + H+ + NADH => 2-methylbutanol + NAD  (cytoplasm)
   Genes: ADH5 [YBR145W] or SFA1 [C5E209_LACTC] or ADH1 [YOL086C]

98. aldehyde dehydrogenase (2-methylbutanol, NADP), EC 1.1.1.-, 1.1.1.2
   2-methylbutanal + H+ + NADPH => 2-methylbutanol + NADP(+)  (cytoplasm)
   Genes: ADH7 [C5DHX8_LACTC] or YPR1 [YDR368W] or ADH6 [YMR318C]

99. prephenate dehydrogenase (NADP), EC 1.3.1.13
   NADP(+) + prephenate => 3-(4-hydroxyphenyl)pyruvate + carbon dioxide + NADPH  (cytoplasm)
   Genes: TYR1 [C5DIN0_LACTC]

100. tyrosine transaminase, EC 2.6.1.39, 2.6.1.57
   3-(4-hydroxyphenyl)pyruvate + L-glutamate <=> 2-oxoglutarate + L-tyrosine  (cytoplasm)
   Genes: ARO8 [C5DLN0_LACTC]

101. L-erythro-4-hydroxyglutamate:2-oxoglutarate aminotransferase, EC 2.6.1.1
   2-oxoglutarate + erythro-4-hydroxy-L-glutamic acid => 4-hydroxy-2-oxoglutarate + L-glutamate  (cytoplasm)
   Genes: AAT2 [C5DGC6_LACTC]

102. leucine transaminase, EC 2.6.1.42
   2-oxoglutarate + L-leucine <=> 4-methyl-2-oxopentanoate + L-glutamate  (cytoplasm)
   Genes: BAT2 [YJR148W]

103. phenylalanine transaminase, EC 2.6.1.39, 2.6.1.57
   2-oxoglutarate + L-phenylalanine <=> keto-phenylpyruvate + L-glutamate  (cytoplasm)
   Genes: ARO8 [C5DLN0_LACTC]

104. phenylalanine transaminase, EC 2.6.1.57, 2.6.1.7
   L-phenylalanine + pyruvate <=> keto-phenylpyruvate + L-alanine  (cytoplasm)
   Genes: ARO9 [C5DCW2_LACTC]

105. tryptophan transaminase, EC 2.6.1.57, 2.6.1.7
   keto-phenylpyruvate + L-tryptophan => indole-3-pyruvate + L-phenylalanine  (cytoplasm)
   Genes: ARO9 [C5DCW2_LACTC]

106. indole-3-pyruvate decarboxylase, EC 4.1.1.-, 4.1.1.1, 4.1.1.43, 4.1.1.74
   H+ + indole-3-pyruvate => carbon dioxide + indol-3-ylacetaldehyde  (cytoplasm)
   Genes: PDC6 [YGR087C] or PDC1 [YLR044C] or PDC5 [YLR134W]

107. aldehyde dehydrogenase (tryptophol, NAD), EC 1.1.1.-, 1.1.1.1, 1.1.1.284
   H+ + indol-3-ylacetaldehyde + NADH => NAD + tryptophol  (cytoplasm)
   Genes: ADH5 [YBR145W] or SFA1 [C5E209_LACTC] or ADH1 [YOL086C]

108. alanine glyoxylate aminotransferase, EC 2.6.1.44
   glyoxylate + L-alanine => L-glycine + pyruvate  (cytoplasm)
   Genes: AGX1 [C5DNN3_LACTC]

109. glycine hydroxymethyltransferase, EC 2.1.2.1
   L-serine + THF <=> 5,10-methylenetetrahydrofolate + H2O + L-glycine  (cytoplasm)
   Genes: SHM2 [YLR058C]

110. phosphoribosylglycinamidine synthetase, EC 6.3.3.1, 6.3.4.13
   5-phosphoribosylamine + ATP + L-glycine => 5-phospho-ribosyl-glycineamide + ADP + H+ + phosphate  (cytoplasm)
   Genes: ADE5,7 [C5DLI3_LACTC]

111. glycinamide ribotide transformylase, EC 2.1.2.2
   10-formyl-THF + 5-phospho-ribosyl-glycineamide => 5'-phosphoribosyl-N-formylglycineamide + H+ + THF  (cytoplasm)
   Genes: ADE8 [C5DLT0_LACTC]

112. 5'-phosphoribosylformyl glycinamidine synthetase, EC 6.3.5.3
   5'-phosphoribosyl-N-formylglycineamide + ATP + H2O + L-glutamine => 5'-phosphoribosyl-N-formylglycineamidine + ADP + H+ + L-glutamate + phosphate  (cytoplasm)
   Genes: ADE6 [C5DF96_LACTC]

113. phopshoribosylaminoimidazole synthetase, EC 6.3.3.1, 6.3.4.13
   5'-phosphoribosyl-N-formylglycineamidine + ATP => 5'-phosphoribosyl-5-aminoimidazole + ADP + 2 H+ + phosphate  (cytoplasm)
   Genes: ADE5,7 [C5DLI3_LACTC]

114. phosphoribosylaminoimidazole-carboxylase, EC 4.1.1.21
   5'-phosphoribosyl-5-aminoimidazole + ATP + carbon dioxide + H2O => ADP + H+ + phosphate + phosphoribosyl-carboxy-aminoimidazole  (cytoplasm)
   Genes: ADE2 [C5DJD4_LACTC]

115. phosphoribosyl amino imidazolesuccinocarbozamide synthetase, EC 6.3.2.6
   ATP + L-aspartate + phosphoribosyl-carboxy-aminoimidazole => 5'-phosphoribosyl-4-(N-succinocarboxamide)-5-aminoimidazole + ADP + H+ + phosphate  (cytoplasm)
   Genes: ADE1 [C5DIY2_LACTC]

116. adenylosuccinate lyase (AICAR), EC 4.3.2.2
   5'-phosphoribosyl-4-(N-succinocarboxamide)-5-aminoimidazole => AICAR + fumarate  (cytoplasm)
   Genes: ADE13 [C5DBK4_LACTC]

117. phosphoribosylaminoimidazolecarboxamide formyltransferase, EC 2.1.2.3, 3.5.4.10
   10-formyl-THF + AICAR <=> phosphoribosyl-formamido-carboxamide + THF  (cytoplasm)
   Genes: ADE16 [YLR028C] or ADE17 [C5DI18_LACTC]

118. inosine monophosphate cyclohydrolase, EC 2.1.2.3, 3.5.4.10
   phosphoribosyl-formamido-carboxamide <=> H2O + IMP  (cytoplasm)
   Genes: ADE16 [YLR028C] or ADE17 [C5DI18_LACTC]

119. IMP dehydrogenase, EC 1.1.1.205
   H2O + IMP + NAD => H+ + NADH + xanthosine-5-phosphate  (cytoplasm)
   Genes: IMD2 [YHR216W] or IMD3 [YLR432W] or IMD4 [C5DFK7_LACTC]

120. adenylosuccinate lyase, EC 4.3.2.2
   adenylo-succinate <=> AMP + fumarate  (cytoplasm)
   Genes: ADE13 [C5DBK4_LACTC]

121. argininosuccinate lyase, EC 4.3.2.1
   (N(omega)-L-arginino)succinic acid <=> fumarate + L-arginine  (cytoplasm)
   Genes: ARG4 [YHR018C]

122. fumarase, cytoplasmic, EC 4.2.1.2
   fumarate + H2O <=> (S)-malate  (cytoplasm)
   Genes: FUM1 [C5DER4_LACTC]

123. malate dehydrogenase, cytoplasmic, EC 1.1.1.37
   (S)-malate + NAD <=> H+ + NADH + oxaloacetate  (cytoplasm)
   Genes: MDH2 [C5DJS9_LACTC]

124. phosphoenolpyruvate carboxykinase, EC 4.1.1.49
   ATP + oxaloacetate => ADP + carbon dioxide + phosphoenolpyruvate  (cytoplasm)
   Genes: PCK1 [C5DH29_LACTC]

125. 3-phosphoshikimate 1-carboxyvinyltransferase, EC 1.1.1.25, 2.5.1.19, 2.7.1.71, 4.2.1.10, 4.2.3.4
   3-phosphoshikimic acid + phosphoenolpyruvate => 5-O-(1-carboxyvinyl)-3-phosphoshikimic acid + phosphate  (cytoplasm)
   Genes: ARO1 [ARO1_LACTC]

126. chorismate synthase, EC 4.2.3.5
   5-O-(1-carboxyvinyl)-3-phosphoshikimic acid => chorismate + phosphate  (cytoplasm)
   Genes: ARO2 [C5DL16_LACTC]

127. anthranilate synthase, EC 4.1.3.27
   chorismate + L-glutamine => anthranilate + H+ + L-glutamate + pyruvate  (cytoplasm)
   Genes: TRP2 [C5DE84_LACTC] and TRP3 [C5DC85_LACTC]

128. saccharopine dehydrogenase (NADP, L-glutamate forming), EC 1.5.1.10
   H+ + L-allysine + L-glutamate + NADPH => H2O + L-saccharopine + NADP(+)  (cytoplasm)
   Genes: LYS9 [C5DC40_LACTC]

129. saccharopine dehydrogenase (NAD, L-lysine forming), EC 1.5.1.7
   H2O + L-saccharopine + NAD => 2-oxoglutarate + H+ + L-lysine + NADH  (cytoplasm)
   Genes: LYS1 [C5DDF5_LACTC]

130. ornithine transaminase, EC 2.6.1.13
   2-oxoglutarate + ornithine => L-glutamate + L-glutamic 5-semialdehyde  (cytoplasm)
   Genes: CAR2 [C5DFL2_LACTC]

131. valine transaminase, EC 2.6.1.42
   2-oxoglutarate + L-valine <=> 3-methyl-2-oxobutanoate + L-glutamate  (cytoplasm)
   Genes: BAT2 [YJR148W]

132. 3-methyl-2-oxobutanoate decarboxylase, EC 4.1.1.-, 4.1.1.1, 4.1.1.43, 4.1.1.74
   3-methyl-2-oxobutanoate + H+ => carbon dioxide + isobutyraldehyde  (cytoplasm)
   Genes: PDC6 [YGR087C] or PDC1 [YLR044C] or PDC5 [YLR134W]

133. aldehyde dehydrogenase (isobutyl alcohol, NAD), EC 1.1.1.-, 1.1.1.1, 1.1.1.284
   H+ + isobutyraldehyde + NADH => isobutanol + NAD  (cytoplasm)
   Genes: ADH5 [YBR145W] or SFA1 [C5E209_LACTC] or ADH1 [YOL086C]

134. aldehyde dehydrogenase (isobutyl alcohol, NADP), EC 1.1.1.2
   H+ + isobutyraldehyde + NADPH => isobutanol + NADP(+)  (cytoplasm)
   Genes: ADH7 [C5DHX8_LACTC] or ADH6 [YMR318C]

135. tryptophan transaminase, EC 2.6.1.39, 2.6.1.57
   2-oxoglutarate + L-tryptophan => indole-3-pyruvate + L-glutamate  (cytoplasm)
   Genes: ARO8 [C5DLN0_LACTC]

136. pyruvate decarboxylase, EC 4.1.1.-, 4.1.1.1, 4.1.1.43, 4.1.1.74
   H+ + pyruvate => acetaldehyde + carbon dioxide  (cytoplasm)
   Genes: PDC6 [YGR087C] or PDC1 [YLR044C] or PDC5 [YLR134W]

137. acetaldehyde condensation, EC 4.1.1.-, 4.1.1.1, 4.1.1.43, 4.1.1.74
   2 acetaldehyde => (R)-acetoin  (cytoplasm)
   Genes: PDC6 [YGR087C] or PDC1 [YLR044C] or PDC5 [YLR134W]

138. pyruvate decarboxylase (acetoin-forming), EC 4.1.1.-, 4.1.1.1, 4.1.1.43, 4.1.1.74
   acetaldehyde + H+ + pyruvate => (R)-acetoin + carbon dioxide  (cytoplasm)
   Genes: PDC6 [YGR087C] or PDC1 [YLR044C] or PDC5 [YLR134W]

139. alcohol dehydrogenase, (acetaldehyde to ethanol), EC 1.1.1.1
   acetaldehyde + H+ + NADH => ethanol + NAD  (cytoplasm)
   Genes: ADH5 [YBR145W] or ADH1 [YOL086C]

140. alcohol dehydrogenase (ethanol to acetaldehyde), EC 1.1.1.1
   ethanol + NAD => acetaldehyde + H+ + NADH  (cytoplasm)
   Genes: ADH2 [YMR303C]

141. acetaldehyde dehydrogenase, EC 1.2.1.3
   acetaldehyde + H2O + NAD => acetate + H+ + NADH  (cytoplasm)
   Genes: HFD1 [C5DGE1_LACTC] or ALD2 [C5DL36_LACTC] or ALD5 [C5DFX3_LACTC] or ALD4 [YOR374W]

142. tyrosine transaminase, EC 2.6.1.57, 2.6.1.7
   3-(4-hydroxyphenyl)pyruvate + L-alanine <=> L-tyrosine + pyruvate  (cytoplasm)
   Genes: ARO9 [C5DCW2_LACTC]

143. chorismate mutase, EC 5.4.99.5
   chorismate => prephenate  (cytoplasm)
   Genes: ARO7 [C5DIU4_LACTC]

144. enolase, EC 4.2.1.11
   2-phospho-D-glyceric acid <=> H2O + phosphoenolpyruvate  (cytoplasm)
   Genes: ERR2 [C5DD60_LACTC] or ENO1 [YGR254W] or ENO2 [YHR174W] or ERR3 [YMR323W] or ERR1 [YOR393W]

145. pyruvate kinase, EC 2.7.1.40
   ADP + H+ + phosphoenolpyruvate => ATP + pyruvate  (cytoplasm)
   Genes: CDC19 [YAL038W] or PYK2 [C5DG09_LACTC]

146. arginase, EC 3.5.3.1
   H2O + L-arginine => ornithine + urea  (cytoplasm)
   Genes: CAR1 [C5DGY9_LACTC]

147. ornithine carbamoyltransferase, EC 2.1.3.3
   carbamoyl phosphate + ornithine => H+ + L-citrulline + phosphate  (cytoplasm)
   Genes: ARG3 [C5E316_LACTC]

148. argininosuccinate synthase, EC 6.3.4.5
   ATP + L-aspartate + L-citrulline <=> (N(omega)-L-arginino)succinic acid + AMP + diphosphate + H+  (cytoplasm)
   Genes: ARG1 [C5DKQ5_LACTC]

149. ornithine decarboxylase, EC 4.1.1.17
   H+ + ornithine => carbon dioxide + putrescine  (cytoplasm)
   Genes: SPE1 [C5DFH4_LACTC]

150. histidinol-phosphatase, EC 3.1.3.15
   H2O + L-histidinol phosphate => L-histidinol + phosphate  (cytoplasm)
   Genes: HIS2 [C5E3F8_LACTC]

151. histidinol dehydrogenase, EC 1.1.1.23, 3.5.4.19, 3.6.1.31
   H2O + L-histidinol + 2 NAD => 3 H+ + L-histidine + 2 NADH  (cytoplasm)
   Genes: HIS4 [C5DK34_LACTC]

152. L-aminoadipate-semialdehyde dehydrogenase (NADPH), EC 1.2.1.31, 1.2.1.95, 2.7.8.7
   ATP + H+ + L-2-aminoadipate + NADPH => AMP + diphosphate + L-allysine + NADP(+)  (cytoplasm)
   Genes: LYS2 [C5DL66_LACTC] and LYS5 [C5DMR6_LACTC]

153. shikimate kinase, EC 1.1.1.25, 2.5.1.19, 2.7.1.71, 4.2.1.10, 4.2.3.4
   ATP + shikimate => 3-phosphoshikimic acid + ADP + H+  (cytoplasm)
   Genes: ARO1 [ARO1_LACTC]

154. transaldolase, EC 2.2.1.2
   glyceraldehyde 3-phosphate + sedoheptulose 7-phosphate <=> D-erythrose 4-phosphate + D-fructose 6-phosphate  (cytoplasm)
   Genes: NQM1 [YGR043C] or TAL1 [C5DNI7_LACTC]

155. transketolase 2, EC 2.2.1.1
   D-erythrose 4-phosphate + D-xylulose 5-phosphate <=> D-fructose 6-phosphate + glyceraldehyde 3-phosphate  (cytoplasm)
   Genes: TKL2 [C5DLC4_LACTC] or TKL1 [YPR074C]

156. glucose-6-phosphate isomerase, EC 5.3.1.9
   D-glucose 6-phosphate <=> D-fructose 6-phosphate  (cytoplasm)
   Genes: PGI1 [C5DII0_LACTC]

157. mannose-6-phosphate isomerase, EC 5.3.1.8
   D-mannose 6-phosphate <=> D-fructose 6-phosphate  (cytoplasm)
   Genes: PMI40 [C5DJ34_LACTC]

158. phosphofructokinase, EC 2.7.1.11
   ATP + D-fructose 6-phosphate => ADP + D-fructose 1,6-bisphosphate + H+  (cytoplasm)
   Genes: PFK2 [YMR205C] or (PFK1 [C5DBW5_LACTC] and PFK2 [YMR205C])

159. fructose-bisphosphatase, EC 3.1.3.11
   D-fructose 1,6-bisphosphate + H2O => D-fructose 6-phosphate + phosphate  (cytoplasm)
   Genes: FBP1 [C5DFB7_LACTC]

160. glyceraldehyde-3-phosphate dehydrogenase, EC 1.2.1.12
   glyceraldehyde 3-phosphate + NAD + phosphate <=> 1,3-bisphospho-D-glycerate + H+ + NADH  (cytoplasm)
   Genes: TDH3 [YGR192C] or TDH1 [YJL052W] or TDH2 [C5DNB9_LACTC]

161. diphosphoglyceromutase, EC 5.4.2.11
   1,3-bisphospho-D-glycerate <=> 2,3-bisphospho-D-glyceric acid + H+  (cytoplasm)
   Genes: GPM1 [C5DMB1_LACTC]

Subsystem: Biosynthesis of secondary metabolites